MapMan bin: Cell wall organisation > cellulose > cellulose synthase complex (CSC) > CSC trafficking > regulatory protein (PATROL1)
Species: Beta vulgaris subsp. vulgaris
Database: MapMan bin assignment (MapMan store resource 534)
Identifier: 21.1.1.3.2
Parent bin: Cell wall organisation > cellulose > cellulose synthase complex (CSC) > CSC trafficking

Genes assigned to this bin (1):
- bv2_041870_xwki
